Protein glycosylation in Nocardioides albidus

Class: Protein modification. Proteins placed by automatic annotation (unreviewed entries).

Other members. Genes: FHP29_04310 (A0A5C4WDI1)
